MapMan bin: 7 > 2 > 3
Species: Solanum tuberosum
Database: MapMan bin assignment (Mercator4 v7, UniTato)
Identifier: 7.2.3
Parent bin: Coenzyme metabolism > thiamine pyrophosphate metabolism

Genes assigned to this bin (1):
- Soltu.DM.01G042860
